Organism: Rhodoblastus sphagnicola. Proteins placed by automatic annotation (unreviewed entries).

Sub-pathway: cob(II)yrinate a,c-diamide from precorrin-2 (aerobic route)
Step 9 of 10: hydrogenobyrinic acid a,c-diamide synthase (glutamine-hydrolyzing) (EC 6.3.5.9). Genes: cobB (CCR94_10215, A0A2S6N8Y8), cobB (CCR94_04730, A0A2S6NDE3)
  hydrogenobyrinate + 2 L-glutamine + 2 ATP + 2 H2O = hydrogenobyrinate a,c-diamide + 2 L-glutamate + 2 ADP + 2 phosphate + 2 H(+) [RHEA:12544]

Sub-pathway: cob(II)yrinate a,c-diamide from sirohydrochlorin (anaerobic route)
Step 6 of 10: cobalt-precorrin-5B (C(1))-methyltransferase (EC 2.1.1.195). Genes: cbiD (CCR94_10210, A0A2S6N8Z3)
  Co-precorrin-5B + S-adenosyl-L-methionine = Co-precorrin-6A + S-adenosyl-L-homocysteine [RHEA:26285]

Sub-pathway: adenosylcobalamin from cob(II)yrinate a,c-diamide
Step 2 of 7: corrinoid adenosyltransferase (EC 2.5.1.17). Genes: CCR94_11545 (A0A2S6N827), CCR94_10270 (A0A2S6N927)
  2 cob(II)alamin + reduced [electron-transfer flavoprotein] + 2 ATP = 2 adenosylcob(III)alamin + 2 triphosphate + oxidized [electron-transfer flavoprotein] + 3 H(+) [RHEA:28671]
  2 cob(II)yrinate a,c diamide + reduced [electron-transfer flavoprotein] + 2 ATP = 2 adenosylcob(III)yrinate a,c-diamide + 2 triphosphate + oxidized [electron-transfer flavoprotein] + 3 H(+) [RHEA:11528]
Step 5 of 7: adenosylcobinamide-phosphate guanylyltransferase (EC 2.7.7.62); adenosylcobinamide kinase (EC 2.7.1.156). Genes: CCR94_19825 (A0A2S6MYQ1), CCR94_04735 (A0A2S6NDF2)
  adenosylcob(III)inamide phosphate + GTP + H(+) = adenosylcob(III)inamide-GDP + diphosphate [RHEA:22712]
  adenosylcob(III)inamide + ATP = adenosylcob(III)inamide phosphate + ADP + H(+) [RHEA:15769]
  adenosylcob(III)inamide + GTP = adenosylcob(III)inamide phosphate + GDP + H(+) [RHEA:15765]
Step 7 of 7: adenosylcobinamide-GDP ribazoletransferase (EC 2.7.8.26). Genes: cobS (CCR94_13060, A0A2S6N6K2)
  alpha-ribazole + adenosylcob(III)inamide-GDP = adenosylcob(III)alamin + GMP + H(+) [RHEA:16049]
  alpha-ribazole 5'-phosphate + adenosylcob(III)inamide-GDP = adenosylcob(III)alamin 5'-phosphate + GMP + H(+) [RHEA:23560]
Step 7 of 7: adenosylcobinamide-GDP ribazoletransferase (EC 2.7.8.26). Genes: cobS (CCR94_04710, A0A2S6NDD4)
  alpha-ribazole 5'-phosphate + adenosylcob(III)inamide-GDP = adenosylcob(III)alamin 5'-phosphate + GMP + H(+) [RHEA:23560]
  alpha-ribazole + adenosylcob(III)inamide-GDP = adenosylcob(III)alamin + GMP + H(+) [RHEA:16049]

Not placed at a step:
Member: threonine-phosphate decarboxylase (EC 4.1.1.81). Genes: CCR94_07820 (A0A2S6NB67)
  O-phospho-L-threonine + H(+) = (R)-1-aminopropan-2-yl phosphate + CO2 [RHEA:11492]
Other members. Genes: cbiN (CCR94_10195, A0A2S6N8Z1), CCR94_10250 (A0A2S6N8Z5), CCR94_10225 (A0A2S6N8Z7), CCR94_10245 (A0A2S6N903), CCR94_10235 (A0A2S6N905), cobH (CCR94_10255, A0A2S6N907), cbiM (CCR94_10190, A0A2S6N910), CCR94_10240 (A0A2S6N920), cobD (CCR94_07825, A0A2S6NB83), cobQ (CCR94_07835, A0A2S6NBC2), cobQ (CCR94_04720, A0A2S6NDH3), cbiM (CCR94_03440, A0A2S6NEA0), cbiN (CCR94_03435, A0A2S6NEA5)

Pathway: adenosylcobalamin biosynthesis (cofactor biosynthesis) in Rhodoblastus sphagnicola.
